5-phospho-alpha-D-ribose 1-diphosphate biosynthesis in Methanobrevibacter thaueri

Class: Metabolic intermediate biosynthesis. Proteins placed by automatic annotation (unreviewed entries).

Sub-pathway: 5-phospho-alpha-D-ribose 1-diphosphate from D-ribose 5-phosphate (route I)
Step 1 of 1: ribose-phosphate diphosphokinase (EC 2.7.6.1). Genes: prs (MBBTH_05410, A0A315XPX3)
  D-ribose 5-phosphate + ATP = 5-phospho-alpha-D-ribose 1-diphosphate + AMP + H(+) [RHEA:15609]
